C.cajan_21774 targets
Cajanus cajan, PlantRegMap

Method: promoter scan with the factor's binding motif, no further support

Genes with the motif in their promoter (249):
C.cajan_04577 C.cajan_41775 C.cajan_36932 C.cajan_37927 C.cajan_18348 C.cajan_04143 C.cajan_07377 C.cajan_12866 C.cajan_00045 C.cajan_22156 C.cajan_44510 C.cajan_12260 C.cajan_04986 C.cajan_04066 C.cajan_06808 C.cajan_06839 C.cajan_00600 C.cajan_42959 C.cajan_45508 C.cajan_44072 C.cajan_46615 C.cajan_01432 C.cajan_31706 C.cajan_33674 C.cajan_00887
C.cajan_07863 C.cajan_00369 C.cajan_16566 C.cajan_42979 C.cajan_14174 C.cajan_18701 C.cajan_33601 C.cajan_20071 C.cajan_10962 C.cajan_44460 C.cajan_44644 C.cajan_05694 C.cajan_46518 C.cajan_48036 C.cajan_03965 C.cajan_14780 C.cajan_43237 C.cajan_23165 C.cajan_11679 C.cajan_36442 C.cajan_48218 C.cajan_07372 C.cajan_07270 C.cajan_43239 C.cajan_15351
C.cajan_07425 C.cajan_16764 C.cajan_21469 C.cajan_29611 C.cajan_27802 C.cajan_27530 C.cajan_14951 C.cajan_04208 C.cajan_37684 C.cajan_13618 C.cajan_40117 C.cajan_43478 C.cajan_12237 C.cajan_21246 C.cajan_10110 C.cajan_37471 C.cajan_16206 C.cajan_22067 C.cajan_06048 C.cajan_23719 C.cajan_44499 C.cajan_13793 C.cajan_09908 C.cajan_18786 C.cajan_47484
C.cajan_40030 C.cajan_02812 C.cajan_37671 C.cajan_32622 C.cajan_33778 C.cajan_30766 C.cajan_48179 C.cajan_23960 C.cajan_17652 C.cajan_45346 C.cajan_46247 C.cajan_16593 C.cajan_20057 C.cajan_23370 C.cajan_21839 C.cajan_42858 C.cajan_19393 C.cajan_34161 C.cajan_12191 C.cajan_38915 C.cajan_13186 C.cajan_24945 C.cajan_20852 C.cajan_25900 C.cajan_19053
C.cajan_47318 C.cajan_26099 C.cajan_36145 C.cajan_31638 C.cajan_20519 C.cajan_41779 C.cajan_14881 C.cajan_28663 C.cajan_28327 C.cajan_31482 C.cajan_44089 C.cajan_16174 C.cajan_37357 C.cajan_30011 C.cajan_26285 C.cajan_28221 C.cajan_45985 C.cajan_01773 C.cajan_41241 C.cajan_37878 C.cajan_10365 C.cajan_12323 C.cajan_10131 C.cajan_46616 C.cajan_37688
C.cajan_06778 C.cajan_36172 C.cajan_03145 C.cajan_39504 C.cajan_23443 C.cajan_21678 C.cajan_29450 C.cajan_42211 C.cajan_29802 C.cajan_30846 C.cajan_03745 C.cajan_34869 C.cajan_47523 C.cajan_33572 C.cajan_45145 C.cajan_30215 C.cajan_13147 C.cajan_34524 C.cajan_17609 C.cajan_12378 C.cajan_30252 C.cajan_12995 C.cajan_03883 C.cajan_22511 C.cajan_33964
C.cajan_01240 C.cajan_11428 C.cajan_39570 C.cajan_01237 C.cajan_26927 C.cajan_40938 C.cajan_45558 C.cajan_29370 C.cajan_37930 C.cajan_02178 C.cajan_32733 C.cajan_09189 C.cajan_30286 C.cajan_44154 C.cajan_02012 C.cajan_24540 C.cajan_39602 C.cajan_41385 C.cajan_32342 C.cajan_00625 C.cajan_05252 C.cajan_03243 C.cajan_11502 C.cajan_36039 C.cajan_28884
C.cajan_05778 C.cajan_06723 C.cajan_38024 C.cajan_08124 C.cajan_12268 C.cajan_14443 C.cajan_39105 C.cajan_12707 C.cajan_19426 C.cajan_19595 C.cajan_16568 C.cajan_48501 C.cajan_24235 C.cajan_07149 C.cajan_01575 C.cajan_22232 C.cajan_05970 C.cajan_23763 C.cajan_02513 C.cajan_46467 C.cajan_11225 C.cajan_31398 C.cajan_04393 C.cajan_23049 C.cajan_24029
C.cajan_05658 C.cajan_44506 C.cajan_34896 C.cajan_14209 C.cajan_29748 C.cajan_46022 C.cajan_29906 C.cajan_33982 C.cajan_05081 C.cajan_09785 C.cajan_26125 C.cajan_45560 C.cajan_26699 C.cajan_15699 C.cajan_25865 C.cajan_40551 C.cajan_23051 C.cajan_00967 C.cajan_41237 C.cajan_12778 C.cajan_42840 C.cajan_29419 C.cajan_44472 C.cajan_22321 C.cajan_23071
C.cajan_46752 C.cajan_25669 C.cajan_36092 C.cajan_37476 C.cajan_20727 C.cajan_07187 C.cajan_08344 C.cajan_26593 C.cajan_24379 C.cajan_34043 C.cajan_37555 C.cajan_05838 C.cajan_01958 C.cajan_33966 C.cajan_18782 C.cajan_25006 C.cajan_16705 C.cajan_19730 C.cajan_11856 C.cajan_46141 C.cajan_16025 C.cajan_33206 C.cajan_16784 C.cajan_38330
